# Peroxisome - Cuculus canorus (common cuckoo)
KEGG pathway cuca04146
Organism: Cuculus canorus (common cuckoo) (Eukaryotes > Animals > Birds > other Neoaves)
Genes are placed on KEGG's reference pathway by orthology. The organism may not use every step.
Only part of this genome's gene assignments is listed here.
Class: Cellular Processes > Transport and catabolism

Peroxisomes are essential organelles that play a key role in redox signalling and lipid homeostasis. They contribute to many crucial metabolic processes such as fatty acid oxidation, biosynthesis of ether lipids and free radical detoxification. The biogenesis of peroxisomes starts with the early peroxins PEX3, PEX16 and PEX19 and proceeds via several steps. The import of membrane proteins into peroxisomes needs PEX19 for recognition, targeting and insertion via docking at PEX3. Matrix proteins in the cytosol are recognized by peroxisomal targeting signals (PTS) and transported to the docking complex at the peroxisomal membrane. Peroxisomes' deficiencies lead to severe and often fatal inherited peroxisomal disorders (PD). PDs are usually classified in two groups. The first group is disorders of peroxisome biogenesis which include Zellweger syndrome, and the second group is single peroxisomal enzyme deficiencies.

## Interactions and regulation (reference wiring, genes placed by orthology)
* PEX1 is linked to PEX6 (relation type not given).
* PEX6 is linked to PEX26 (relation type not given).
* PEX7 is linked to PEX5L/PEX5 (relation type not given).
* PEX5L/PEX5 is linked to PEX14 (relation type not given).
* PEX13 is linked to PEX14 (relation type not given).

## Genes
* IDH2 (104056419): isocitrate dehydrogenase [NADP], mitochondrial [K00031; EC 1.1.1.42]
* IDH1 (104058267): isocitrate dehydrogenase [NADP] cytoplasmic [K00031; EC 1.1.1.42]
* XDH (104067044): xanthine dehydrogenase/oxidase isoform X1 [K00106; EC 1.17.1.4, 1.17.3.2]
* ACOX1 (104062040): peroxisomal acyl-coenzyme A oxidase 1 [K00232; EC 1.3.3.6]
* ACOX3 (104062550): peroxisomal acyl-coenzyme A oxidase 3 [K00232; EC 1.3.3.6]
* DDO (104062755): D-aspartate oxidase [K00272; EC 1.4.3.1]
* DAO (104058882): D-amino-acid oxidase [K00273; EC 1.4.3.3]
* PIPOX (104058728): peroxisomal sarcosine oxidase [K00306; EC 1.5.3.1, 1.5.3.7]
* PAOX (104060051): peroxisomal N(1)-acetyl-spermine/spermidine oxidase [K00308; EC 1.5.3.13]
* PHYH (104066233): phytanoyl-CoA dioxygenase, peroxisomal [K00477; EC 1.14.11.18]
* CRAT (104066795): LOW QUALITY PROTEIN: carnitine O-acetyltransferase [K00624; EC 2.3.1.7]
* GNPAT (104064723): dihydroxyacetone phosphate acyltransferase [K00649; EC 2.3.1.42]
* 104063337: acyl-coenzyme A amino acid N-acyltransferase 2 [K00659; EC 2.3.1.65, 3.1.2.27, 3.1.2.2]
* AGPS (104054585): LOW QUALITY PROTEIN: alkyldihydroxyacetonephosphate synthase, peroxisomal [K00803; EC 2.5.1.26]
* AGXT (104065296): alanine--glyoxylate aminotransferase [K00830; EC 2.6.1.44, 2.6.1.45, 2.6.1.51]
* MVK (104058909): mevalonate kinase [K00869; EC 2.7.1.36]
* MLYCD (104059403): malonyl-CoA decarboxylase, mitochondrial [K01578; EC 4.1.1.9]
* HMGCL (104060069): hydroxymethylglutaryl-CoA lyase, mitochondrial isoform X1 [K01640; EC 4.1.3.4]
* HMGCLL1 (104065318): 3-hydroxymethyl-3-methylglutaryl-CoA lyase, cytoplasmic [K01640; EC 4.1.3.4]
* AMACR (104063852): alpha-methylacyl-CoA racemase [K01796; EC 5.1.99.4]
* ACSL4 (104058348): long-chain-fatty-acid--CoA ligase 4 isoform X2 [K01897; EC 6.2.1.3]
* ACSL3 (104058792): fatty acid CoA ligase Acsl3 [K01897; EC 6.2.1.3]
* ACSL6 (104060488): long-chain-fatty-acid--CoA ligase 6 isoform X1 [K01897; EC 6.2.1.3]
* ACSL1 (104063484): long-chain-fatty-acid--CoA ligase 1 [K01897; EC 6.2.1.3]
* ACSL5 (104067790): long-chain-fatty-acid--CoA ligase 5 [K01897; EC 6.2.1.3]
* NUDT12 (104058387): NAD-capped RNA hydrolase NUDT12 [K03426; EC 3.6.1.22]
* NUDT13 (104060061): NAD(P)H pyrophosphatase NUDT13, mitochondrial [K03426; EC 3.6.1.22]
* CAT (104062535): catalase [K03781; EC 1.11.1.6]
* SOD2 (104056480): superoxide dismutase [Mn], mitochondrial [K04564; EC 1.15.1.1]
* SOD1 (104064768): superoxide dismutase [Cu-Zn] [K04565; EC 1.15.1.1]
* ABCD2 (104056082): ATP-binding cassette sub-family D member 2 [K05676; EC 7.6.2.4]
* ABCD3 (104061554): ATP-binding cassette sub-family D member 3 isoform X2 [K05677; EC 7.6.2.4]
* ABCD4 (104061697): lysosomal cobalamin transporter ABCD4 isoform X1 [K05678; EC 7.6.2.8]
* CROT (104057705): peroxisomal carnitine O-octanoyltransferase [K05940; EC 2.3.1.137]
* PEX2 (104068084): peroxin-2 [K06664; EC 2.3.2.27, 2.3.2.36]
* ACAA1 (104056975): 3-ketoacyl-CoA thiolase, peroxisomal isoform X1 [K07513; EC 2.3.1.16]
* EHHADH (104066360): peroxisomal bifunctional enzyme [K07514; EC 4.2.1.17, 1.1.1.35, 5.3.3.8]
* PECR (104056415): peroxisomal trans-2-enoyl-CoA reductase [K07753; EC 1.3.1.38]
* EPHX2 (104061780): bifunctional epoxide hydrolase 2 [K08726; EC 3.3.2.10, 3.1.3.76]
* SCP2 (104060140): sterol carrier protein 2 isoform X1 [K08764; EC 2.3.1.176]
* ACOX2 (104064609): peroxisomal acyl-coenzyme A oxidase 2 [K10214; EC 1.17.99.3]
* HAO1 (104055374): 2-Hydroxyacid oxidase 1 [K11517; EC 1.1.3.15]
* HAO2 (104055666): 2-Hydroxyacid oxidase 2 isoform X1 [K11517; EC 1.1.3.15]
* ACOT8 (104060844): acyl-coenzyme A thioesterase 8 [K11992; EC 3.1.2.27]
* HACL1 (104059184): 2-hydroxyacyl-CoA lyase 1 isoform X1 [K12261; EC 4.1.2.63]
* HSD17B4 (104061043): peroxisomal multifunctional enzyme type 2 isoform X2 [K12405; EC 1.1.1.-, 4.2.1.107, 4.2.1.119]
* ECH1 (104068699): delta(3,5)-Delta(2,4)-dienoyl-CoA isomerase, mitochondrial [K12663; EC 5.3.3.21]
* DECR2 (128853710): peroxisomal 2,4-dienoyl-CoA reductase [(3E)-enoyl-CoA-producing] isoform X1 [K13237; EC 1.3.1.124]
* ECI2 (104062095): enoyl-CoA delta isomerase 2 isoform X1 [K13239; EC 5.3.3.8]
* NOS2 (104064984): nitric oxide synthase, inducible isoform X1 [K13241; EC 1.14.13.39]
* PRDX1 (104060179): peroxiredoxin-1 [K13279; EC 1.11.1.24]
* GSTK1 (104064388): glutathione S-transferase kappa 1 [K13299; EC 2.5.1.18]
* PEX16 (104067347): peroxin-16 [K13335]
* PEX3 (104068243): peroxin-3 [K13336]
* PEX19 (128849334): peroxin-19 [K13337]
* PEX1 (104057505): peroxin-1 [K13338; EC 3.6.4.-]
* PEX6 (104060743): peroxin-6 [K13339; EC 3.6.4.-]
* PEX26 (104055917): peroxin-26 [K13340]
* PEX7 (104056252): peroxin-7 [K13341]
* PEX5L (104057847): peroxin-5 [K13342]
* PEX5 (104064353): peroxin-5 [K13342]
* PEX14 (104060592): peroxin-14 [K13343]
* PEX13 (104055431): peroxin-13 [K13344]
* PEX12 (104058664): peroxin-12 [K13345]
* PEX10 (104059852): peroxin-10 [K13346; EC 2.3.2.27]
* MPV17L2 (104060994): protein Mpv17 [K13348]
* PXMP4 (104063253): peroxisomal membrane protein 4 [K13350]
* PEX11A (104059688): peroxin-11A [K13351]
* PEX11B (104065432): peroxin-11B [K13352]
* PEX11G (104060990): peroxin-11C [K13353]
* SLC25A17 (104055505): solute carrier family 25 (peroxisomal adenine nucleotide transporter), member 17 [K13354]
* FAR1 (104061829): fatty acyl-CoA reductase 1 isoform X1 [K13356; EC 1.2.1.84]
* FAR2 (104066631): fatty acyl-CoA reductase 2 [K13356; EC 1.2.1.84]
* NUDT7 (104067246): peroxisomal coenzyme A diphosphatase NUDT7 [K17879; EC 3.6.1.77]
